Pyrimidine metabolism in Kitasatospora setae KM 6054
Subsystem of EMBL GEMs Kitasatospora setae KM 6054, a genome-scale metabolic model of Kitasatospora setae KM 6054. It holds 3 reactions and 3 genes.
The model file names no subsystems; reactions are grouped by the subsystem or pathway that their identifiers have in BiGG, VMH, KEGG or MetaCyc, so a group may be only a fragment of its pathway.

reaction | equation | compartment | EC | gene rule | PMID
DCTP deaminase | CTP + H+ + H2O -> Ammonium + UTP | cytosol | 3.5.4.13 | WP_014136910.1 | -
ITP:cytidine 5'-phosphotransferase | Cytidine + ITP -> CMP + H+ + IDP | cytosol | 2.7.1.48 | WP_014135798.1 | -
Uridine kinase (ITP:Uridine) | ITP + Uridine -> H+ + IDP + UMP | cytosol | 2.7.1.48 | WP_014135052.1 or WP_014135798.1 | -